EMBL GEMs Globicatella sulfidifaciens DSM 15739: Sterol Biosynthesis
Organism: Globicatella sulfidifaciens DSM 15739
6 reactions and 3 genes.
The model file names no subsystems; reactions are grouped by the subsystem or pathway that their identifiers have in BiGG, VMH, KEGG or MetaCyc, so a group may be only a fragment of its pathway.

reaction | equation | compartment | EC | gene rule | PMID
Mevalonate kinase  atp | ATP + R Mevalonate -> ADP + H+ + R 5 Phosphomevalonate | cytosol | 2.7.1.36 | WP_078755737.1 | -
Phosphomevalonate kinase | ATP + R 5 Phosphomevalonate -> ADP + R 5 Diphosphomevalonate | cytosol | 2.7.4.2 | WP_078755691.1 | -
Diphosphomevalonate decarboxylase | ATP + R 5 Diphosphomevalonate -> ADP + CO2 + Isopentenyl diphosphate + Phosphate | cytosol | 4.1.1.33 | WP_078755692.1 | -
Mevalonate kinase  ctp | CTP + R Mevalonate -> CDP + H+ + R 5 Phosphomevalonate | cytosol | 2.7.1.36 | WP_078755737.1 | -
Mevalonate kinase  gtp | GTP + R Mevalonate -> GDP + H+ + R 5 Phosphomevalonate | cytosol | 2.7.1.36 | WP_078755737.1 | -
Mevalonate kinase  utp | UTP + R Mevalonate -> H+ + UDP + R 5 Phosphomevalonate | cytosol | 2.7.1.36 | WP_078755737.1 | -